Pathway: Starch and sucrose metabolism - Echinops telfairi (small Madagascar hedgehog)
KEGG pathway etf00500
Organism: Echinops telfairi (small Madagascar hedgehog) (Eukaryotes > Animals > Mammals > other Eutheria)
Genes are placed on KEGG's reference pathway by orthology. The organism may not use every step.
Class: Metabolism > Carbohydrate metabolism

[Glycogen biosynthesis, glucose-1P => glycogen/starch (module M00854, complete in this genome)]
1) D-Glucose 1-phosphate => UDP-glucose. UTP + D-Glucose 1-phosphate <=> Diphosphate + UDP-glucose (R00289, EC 2.7.7.9). Catalysed by UTP--glucose-1-phosphate uridylyltransferase: UGP2 (101642271).
2) UDP-glucose => Amylose. UDP-glucose + Amylose <=> UDP + Amylose (R00292, EC 2.4.1.11). Catalysed by glycogen synthase: GYS2 (101650073), GYS1 (101651083); glycogenin: 101641941, GYG1 (101655254).
3) From the substrate of step 1: D-Glucose 1-phosphate => ADP-glucose. Reaction R00948. No gene is listed for this step.
4) ADP-glucose => Amylose. Reaction R02421. No gene is listed for this step.
5) Amylose <=> Starch (R02110, EC 2.4.1.18). Catalysed by 1,4-alpha-glucan branching enzyme: GBE1 (101657216).

[Glycogen degradation, glycogen => glucose-6P (module M00855, complete in this genome)]
1) Starch => D-Glucose 1-phosphate. Starch + Orthophosphate <=> Amylose + D-Glucose 1-phosphate (R02111, EC 2.4.1.1). Catalysed by glycogen phosphorylase: PYGL (101648425), PYGB (101651149), PYGM (101660820); glycogen debranching enzyme: AGL (101654247).
2) D-Glucose 1-phosphate <=> D-Glucose 6-phosphate (R08639, EC 5.4.2.2). Catalysed by phosphoglucomutase: PGM1 (101649781).

[Further reactions]
D-Glucose => D-Glucose 6-phosphate. ATP + D-Glucose <=> ADP + D-Glucose 6-phosphate (R00299, EC 2.7.1.1, 2.7.1.2). Catalysed by hexokinase: HK2 (101639852), HK3 (101659363), 101659816, HK1 (101660028), 101660130; glucokinase: 101638924.
D-Glucose 6-phosphate => D-Glucose. D-Glucose 6-phosphate + H2O <=> D-Glucose + Orthophosphate (R00303, EC 3.1.3.9). Catalysed by glucose-6-phosphatase: G6PC3 (101642368), G6PC2 (101643287), G6PC1 (101661828).
alpha,alpha-Trehalose => D-Glucose. alpha,alpha-Trehalose + H2O <=> 2 D-Glucose (R00010, EC 3.2.1.28). Catalysed by alpha,alpha-trehalase: TREH (101654650).
D-Glucose 6-phosphate <=> D-Fructose 6-phosphate (R00771, EC 5.3.1.9). Catalysed by glucose-6-phosphate isomerase: GPI (101642111), 101642526.
D-Glucose 1-phosphate => alpha-D-Glucose 1,6-bisphosphate. 3-Phospho-D-glyceroyl phosphate + D-Glucose 1-phosphate <=> 3-Phospho-D-glycerate + alpha-D-Glucose 1,6-bisphosphate (R01660, EC 2.7.1.106). Catalysed by glucose-1,6-bisphosphate synthase: PGM2L1 (101637974).
Cellobiose => D-Glucose. Cellobiose + H2O <=> 2 D-Glucose (R00306, EC 3.2.1.21). Catalysed by beta-glucosidase: 101662446.
Cellodextrin => Cellobiose + D-Glucose. Cellodextrin + (n-2) H2O <=> (n-2) D-Glucose + Cellobiose (R02887, EC 3.2.1.21). Catalysed by beta-glucosidase: 101662446.
Starch => D-Glucose. Starch + H2O <=> D-Glucose + Starch (R01790, EC 3.2.1.3). Catalysed by maltase-glucoamylase: MGAM2 (101652342), 101652663.
Starch <=> Dextrin + Maltose (R02112, EC 3.2.1.1). Catalysed by alpha-amylase: AMY2B (101641377).
Maltose => D-Glucose. Maltose + H2O <=> 2 D-Glucose (R00028, EC 3.2.1.20). Catalysed by alpha-glucosidase: 101648013; maltase-glucoamylase: MGAM2, 101652663; lysosomal alpha-glucosidase: GAA (101644271); neutral alpha-glucosidase C: GANC (101645543).
Dextrin => D-Glucose. Dextrin + H2O <=> D-Glucose + Dextrin (R01791, EC 3.2.1.10, 3.2.1.3). Catalysed by sucrase-isomaltase: SI (101654601); maltase-glucoamylase: MGAM2, 101652663.
Maltodextrin => Maltose. Maltodextrin + H2O <=> Maltose (R11262, EC 3.2.1.1). Catalysed by alpha-amylase: AMY2B.
UDP-glucose => D-Glucose 1-phosphate. UDP-glucose + H2O <=> UMP + D-Glucose 1-phosphate (R00287, EC 3.6.1.9). Catalysed by ectonucleotide pyrophosphatase/phosphodiesterase family member 1/3: ENPP3 (101661081), ENPP1 (101661396).
Sucrose => D-Glucose + D-Fructose. Sucrose + H2O <=> D-Fructose + D-Glucose (R00801, EC 3.2.1.10, 3.2.1.20, 3.2.1.48). Catalysed by alpha-glucosidase: 101648013; sucrase-isomaltase: SI; maltase-glucoamylase: MGAM2, 101652663; lysosomal alpha-glucosidase: GAA; neutral alpha-glucosidase C: GANC.
D-Fructose => D-Fructose 6-phosphate. ATP + D-Fructose <=> ADP + D-Fructose 6-phosphate (R00760, EC 2.7.1.1). Catalysed by hexokinase: HK2, HK3, 101659816, HK1, 101660130.
Isomaltose => D-Glucose. Isomaltose + H2O <=> alpha-D-Glucose + D-Glucose (R01718, EC 3.2.1.10). Catalysed by sucrase-isomaltase: SI.
beta-D-Glucoside => D-Glucose. beta-D-Glucoside + H2O <=> D-Glucose + ROH (R03527, EC 3.2.1.21). Catalysed by beta-glucosidase: 101662446.

[Other genes on the map]
PGM2 (101651169): phosphoglucomutase-2 [K15779; EC 5.4.2.2, 5.4.2.7]

[Modules complete in this genome]
Glycogen degradation, glycogen => glucose-6P (M00855)
Glycogen biosynthesis, glucose-1P => glycogen/starch (M00854)
